One subsystem of EMBL GEMs Thermosipho africanus TCF52B, a genome-scale metabolic model of Thermosipho africanus TCF52B: 9 reactions and 7 genes.
The model file names no subsystems; reactions are grouped by the subsystem or pathway that their identifiers have in BiGG, VMH, KEGG or MetaCyc, so a group may be only a fragment of its pathway.

- S-Adenosyl-L-homocysteine + H2O <=> Adenosine + L-Homocysteine in the cytosol. Adenosylhomocysteinase (EC 3.3.1.1), encoded by WP_004103485.1.
- 5-Methyltetrahydrofolate + L-Homocysteine => H+ + L-Methionine + 5,6,7,8-Tetrahydrofolate in the cytosol. Methionine synthase (EC 2.1.1.13), encoded by WP_012579997.1 or WP_012579998.1.
- ATP + H2O + L-Methionine => S-Adenosyl-L-methionine + Phosphate + Diphosphate in the cytosol. Methionine adenosyltransferase (EC 2.5.1.6), encoded by WP_012579352.1.
- Hydrogen peroxide + L-Methionine => H2O + L-Methionine Sulfoxide in the cytosol. Methionine oxidation (spontaneous), spontaneous (no gene).
- L-Methionine Sulfoxide + Reduced thioredoxin => H2O + L-Methionine + Oxidized thioredoxin in the cytosol. L-methionine-S-oxide reductase (EC 1.8.4.14), encoded by WP_012579738.1.
- Hydrogen peroxide + L-Methionine => H2O + L-methionine-R-sulfoxide in the cytosol. Methionine oxidation 2 (spontaneous), spontaneous (no gene).
- L-methionine-R-sulfoxide + Reduced thioredoxin => H2O + L-Methionine + Oxidized thioredoxin in the cytosol. L-methionine-R-sulfoxide reductase (EC 1.8.4.14), encoded by WP_012579738.1.
- S-Adenosyl-L-homocysteine + H2O => Adenine + S-Ribosyl-L-homocysteine in the cytosol. S-adenosylhomocysteine nucleosidase (EC 3.2.2.9), encoded by WP_004100365.1.
- L-Cystathionine + H2O => L-Homocysteine + Ammonium + Pyruvate in the cytosol. Cystathionine b-lyase (EC 4.4.1.8), encoded by WP_004102549.1.

Genes: WP_004103485.1, WP_004100365.1, WP_004102549.1, WP_012579352.1, WP_012579997.1, WP_012579998.1, WP_012579738.1

Subsystem: Methionine Metabolism